Proximal tubule bicarbonate reclamation - Marmota marmota marmota (Alpine marmot)
KEGG pathway mmma04964
Organism: Marmota marmota marmota (Alpine marmot) (Eukaryotes > Animals > Mammals > Rodents)
Derived from the reference map by orthology, which does not show that the pathway is active here.
Class: Organismal Systems > Excretory system

One of the major tasks of the renal proximal tubule (PT) is to secrete acid into the tubule lumen, thereby reabsorbing approximately 80% of the filtered bicarbonate (HCO3(-)), as well as generating "new HCO3(-)" for regulating blood pH. In the tubular lumen, filtered HCO3(-) combines with H(+) in a reaction catalyzed by CA IV. The CO2 thus produced rapidly diffuses into the tubular cells and is combined with water to produce intracellular H(+) and HCO3(-), catalyzed by soluble cytoplasmic CA II. HCO3(-) is then cotransported with Na(+) into blood via the NBC-1. The intracellular H(+) produced by CA II is secreted into the tubular lumen predominantly via the NHE-3. The PT creates the "new HCO3(-)" by taking glutamine and metabolizing it to two molecules each of NH4(+) and HCO3(-). The NH4(+) is excreted into the tubular lumen, and the HCO3(-) , which is "new HCO3(-) ," is returned to the blood, where it replaces the HCO3(-) lost earlier in the titration of nonvolatile acids.

Genes:
- Mdh1 (107137247): malate dehydrogenase, cytoplasmic [K00025; EC 1.1.1.37]
- Glud1 (107154450): glutamate dehydrogenase 1, mitochondrial isoform X1 [K00261; EC 1.4.1.3]
- Gls (107138351): glutaminase kidney isoform, mitochondrial isoform X1 [K01425; EC 3.5.1.2]
- Gls2 (107140161): glutaminase liver isoform, mitochondrial isoform X1 [K01425; EC 3.5.1.2]
- Fxyd2 (107145819): sodium/potassium-transporting ATPase subunit gamma isoform X2 [K01538]
- Atp1a4 (107147262): sodium/potassium-transporting ATPase subunit alpha-4 isoform X1 [K01539; EC 7.2.2.13]
- 107147509: sodium/potassium-transporting ATPase subunit alpha-2 [K01539; EC 7.2.2.13]
- Atp1a3 (107151623): sodium/potassium-transporting ATPase subunit alpha-3 [K01539; EC 7.2.2.13]
- Atp1a1 (107156192): sodium/potassium-transporting ATPase subunit alpha-1 [K01539; EC 7.2.2.13]
- Atp1b3 (107143346): sodium/potassium-transporting ATPase subunit beta-3 [K01540]
- Atp1b1 (107147406): sodium/potassium-transporting ATPase subunit beta-1 [K01540]
- Atp1b4 (107152990): protein ATP1B4 isoform X1 [K01540]
- 107153662: sodium/potassium-transporting ATPase subunit beta [K01540]
- Atp1b2 (107158005): sodium/potassium-transporting ATPase subunit beta-2 [K01540]
- Pck1 (107137458): phosphoenolpyruvate carboxykinase, cytosolic [GTP] isoform X1 [K01596; EC 4.1.1.32]
- Pck2 (107147855): phosphoenolpyruvate carboxykinase [GTP], mitochondrial [K01596; EC 4.1.1.32]
- Aqp1 (107146152): aquaporin-1 [K09864]
- Slc9a3 (107146353): sodium/hydrogen exchanger 3 isoform X3 [K12040]
- Slc4a4 (107158793): electrogenic sodium bicarbonate cotransporter 1 isoform X1 [K13575]
- Slc38a3 (107143460): sodium-coupled neutral amino acid transporter 3 [K13576]
- Slc25a10 (107157829): mitochondrial dicarboxylate carrier isoform X1 [K13577]
- Ca4 (107150373): carbonic anhydrase 4 [K18246; EC 4.2.1.1]
